Organism: Acinetobacter celticus. Proteins placed by automatic annotation (unreviewed entries).

Sub-pathway: NAD(+) from deamido-NAD(+) (L-Gln route)
Step 1 of 1: NAD(+) synthase (glutamine-hydrolyzing) (EC 6.3.5.1). Genes: nadE (BBP83_10550, A0A1C3CUB7)
  deamido-NAD(+) + L-glutamine + ATP + H2O = L-glutamate + AMP + diphosphate + NAD(+) + H(+) [RHEA:24384]

Sub-pathway: iminoaspartate from L-aspartate (oxidase route)
Step 1 of 1: L-aspartate oxidase (EC 1.4.3.16). Genes: BBP83_06960 (A0A1C3CXJ4)
  L-aspartate + O2 = iminosuccinate + H2O2 [RHEA:25876]

Sub-pathway: nicotinate D-ribonucleotide from nicotinate
Step 1 of 1: nicotinate phosphoribosyltransferase (EC 6.3.4.21). Genes: pncB (BBP83_02950, A0A1C3D149)
  5-phospho-alpha-D-ribose 1-diphosphate + nicotinate + ATP + H2O = nicotinate beta-D-ribonucleotide + ADP + phosphate + diphosphate [RHEA:36163]

Sub-pathway: quinolinate from iminoaspartate
Step 1 of 1: quinolinate synthase (EC 2.5.1.72). Genes: nadA (BBP83_13840, A0A1C3CZH8)
  iminosuccinate + dihydroxyacetone phosphate = quinolinate + phosphate + 2 H2O + H(+) [RHEA:25888]

Sub-pathway: nicotinate D-ribonucleotide from quinolinate
Step 1 of 1: nicotinate-nucleotide diphosphorylase (carboxylating) (EC 2.4.2.19). Genes: BBP83_03040 (A0A1C3D1E0)
  nicotinate beta-D-ribonucleotide + CO2 + diphosphate = quinolinate + 5-phospho-alpha-D-ribose 1-diphosphate + 2 H(+) [RHEA:12733]

Pathway: NAD(+) biosynthesis (cofactor biosynthesis) in Acinetobacter celticus.
